Glycerol degradation via glycerol kinase pathway in Streptomyces mangrovi

Class: Polyol metabolism. Proteins placed by automatic annotation (unreviewed entries).

Sub-pathway: sn-glycerol 3-phosphate from glycerol
Step 1 of 1: glycerol kinase (EC 2.7.1.30). Genes: glpK (SAMN05192584_109224, A0A1I4D4T7), glpK (SAMN05192584_119117, A0A1I4I1G8)
  glycerol + ATP = sn-glycerol 3-phosphate + ADP + H(+) [RHEA:21644]
